One subsystem of 131111.13 (emmamglass/Bacterial_Pathogens_GENRE_Database), a genome-scale metabolic model of Schaalia turicensis: 15 reactions and 13 genes.
The model file names no subsystems; reactions are grouped by the subsystem or pathway that their identifiers have in BiGG, VMH, KEGG or MetaCyc, so a group may be only a fragment of its pathway.
Identifiers like soo:FBF35_01865 are KEGG genes, often of other species, which seem to stand in for this genome's matching genes.

1. (1R,6R)-6-hydroxy-2-succinylcyclohexa-2,4-diene-1-carboxylate hydrolyase (2-succinylbenzoate-forming), EC 4.2.1.113
   SHCHC -> Succinylbenzoate + H2O  (cytosol)
   Genes: soo:FBF35_01865

2. O-Succinylbenzoate:CoA ligase (AMP-forming), EC 6.2.1.26
   Succinylbenzoate + ATP + CoA -> Succinylbenzoyl-CoA + PPi + AMP + H+  (cytosol)
   Genes: amy:ADJ76_06280

3. Naphthoate Synthase, EC 4.1.3.36
   H+ + Succinylbenzoyl-CoA <-> H2O + 1,4-Dihydroxy-2-naphthoyl-CoA  (cytosol)
   Genes: soo:FBF35_01860

4. 1,4-dihydroxy-2-naphthoyl-CoA hydrolase, EC 3.1.2.28
   1,4-Dihydroxy-2-naphthoyl-CoA + H2O -> CoA + H+ + 1-4-Dihydroxy-2-naphthoate  (cytosol)
   Genes: amy:ADJ76_02895

5. rxn04673, EC 2.5.1.-
   1-4-Dihydroxy-2-naphthoate + Phytyl diphosphate -> Demethylphylloquinone + CO2 + PPi + 2 H+  (cytosol)
   Genes: soo:FBF35_01810

6. rxn04674, EC 2.1.1.163
   Demethylphylloquinone + S-Adenosyl-L-methionine -> S-Adenosyl-homocysteine + H+ + Vitamin K1  (cytosol)
   Genes: sap:Sulac_2345 or soo:FBF35_01885

7. R08774, EC 2.1.1.201
   2-Polyprenyl-6-methoxy-1,4-benzoquinone + S-Adenosyl-L-methionine <-> 2-Polyprenyl-3-methyl-6-methoxy-1,4-benzoquinone + S-Adenosyl-homocysteine + H+  (cytosol)
   Genes: sap:Sulac_2345 or soo:FBF35_01885

8. S-Adenosyl-L-Methione:Demethylmenaquinone Methyltransferase, EC 2.1.1.163
   2dmmq7 + S-Adenosyl-L-methionine <-> S-Adenosyl-homocysteine + H+ + mql7  (cytosol)
   Genes: sap:Sulac_2345 or soo:FBF35_01885

9. S-adenosyl-L-methione:demethylmenaquinol methyltransferase, EC 2.1.1.163
   Demethylmenaquinol + S-Adenosyl-L-methionine <-> S-Adenosyl-homocysteine + H+ + Menaquinol  (cytosol)
   Genes: sap:Sulac_2345 or soo:FBF35_01885

10. Nadh:Menaquinone Oxidoreductase, EC 1.6.5.2
   mql7 + NADH + H+ <-> Menaquinol + NAD  (cytosol)
   Genes: fki:FK004_05220 or dat:HRM2_16600

11. Nadh:Phylloquinone Oxidoreductase, EC 1.6.5.2
   Vitamin K1 + AH2 <-> A + Phytonadiol  (cytosol)
   Genes: fki:FK004_05220 or dat:HRM2_16600

12. rxn03397_c, EC 2.1.1.201
   2-Octaprenyl-6-methoxy-1,4-benzoquinone + S-Adenosyl-L-methionine -> 2-Octaprenyl-3-methyl-6-methoxy-1,4-benzoquinone + S-Adenosyl-homocysteine + H+  (cytosol)
   Genes: sap:Sulac_2345 or soo:FBF35_01885

13. Menf, EC 5.4.4.2, 5.4.99.6
   Chorismate <-> Isochorismate  (cytosol)
   Genes: soo:FBF35_01880

14. Sephchc Synthase, EC 2.2.1.9
   2-Oxoglutarate + H+ + Isochorismate -> 2-Succinyl-5-enolpyruvyl-6-hydroxy-3-cyclohexene-1-carboxylate + CO2  (cytosol)
   Genes: soo:FBF35_01870

15. Tyrosine Transaminase, EC 2.6.1.1, 2.6.1.5, 2.6.1.57
   2-Oxoglutarate + L-Tyrosine <-> p-hydroxyphenylpyruvate + L-Glutamate  (cytosol)
   Genes: cfl:Cfla_1613 or soo:FBF35_02155

Genes: fki:FK004_05220, dat:HRM2_16600, soo:FBF35_01865, sap:Sulac_2345, soo:FBF35_01885, soo:FBF35_01810, amy:ADJ76_02895, soo:FBF35_01880, soo:FBF35_01870, cfl:Cfla_1613, soo:FBF35_02155, amy:ADJ76_06280, soo:FBF35_01860

Subsystem: Ubiquinone and other terpenoid-quinone biosynthesis